L-histidine biosynthesis

Organism: Arabidopsis halleri
Source: AhalleriCyc enzyme list, placed on PMN pathways by enzyme name (computationally predicted pathway/genome database)

Reaction steps:
1. ATP + 5-phospho-α-D-ribose 1-diphosphate <=> 1-(5-phospho-β-D-ribosyl)-ATP + diphosphate (EC 2.4.2.17; ATPPHOSPHORIBOSYLTRANS-RXN)
   enzyme: ATP phosphoribosyltransferase, encoded by Ah1G10590, Ah2G08660, Ah2G08670
2. 1-(5-phospho-β-D-ribosyl)-ATP + H2O => 1-(5-phospho-β-D-ribosyl)-AMP + diphosphate + H+ (EC 3.6.1.31; HISTPRATPHYD-RXN)
   enzyme: phosphoribosyl-ATP pyrophosphatase, encoded by Ah1G36970
3. 1-(5-phospho-β-D-ribosyl)-AMP + H2O => 1-(5-phospho-β-D-ribosyl)-5-[(5-phosphoribosylamino)methylideneamino]imidazole-4-carboxamide (EC 3.5.4.19; HISTCYCLOHYD-RXN)
   enzyme: phosphoribosyl-AMP cyclohydrolase, encoded by Ah1G36970
4. 1-(5-phospho-β-D-ribosyl)-5-[(5-phosphoribosylamino)methylideneamino]imidazole-4-carboxamide => phosphoribulosylformimino-AICAR-phosphate (EC 5.3.1.16; PRIBFAICARPISOM-RXN)
   enzyme: 1-(5-phosphoribosyl)-5-[(5-phosphoribosylamino)methylideneamino]imidazole-4-carboxamide isomerase, encoded by Ah4G22860
5. phosphoribulosylformimino-AICAR-phosphate + L-glutamine => H+ + L-glutamate + D-erythro-1-(imidazol-4-yl)-glycerol 3-phosphate + 5-amino-1-(5-phospho-D-ribosyl)imidazole-4-carboxamide (EC 4.3.2.10; GLUTAMIDOTRANS-RXN)
   enzyme: imidazole glycerol phosphate synthase, encoded by Ah7G14000
6. D-erythro-1-(imidazol-4-yl)-glycerol 3-phosphate => 3-(imidazol-4-yl)-2-oxopropyl phosphate + H2O (EC 4.2.1.19; IMIDPHOSDEHYD-RXN)
   enzyme: imidazoleglycerol-phosphate dehydratase, encoded by Ah7G29640, Ah3G27630
7. 3-(imidazol-4-yl)-2-oxopropyl phosphate + L-glutamate <=> L-histidinol phosphate + 2-oxoglutarate (EC 2.6.1.9; HISTAMINOTRANS-RXN)
   enzyme: histidinol-phosphate aminotransferase, encoded by Ah2G22910
8. L-histidinol phosphate + H2O => histidinol + phosphate (EC 3.1.3.15; HISTIDPHOS-RXN; location: periplasm (sensu Gram-negative Bacteria), cytosol)
   enzyme: histidinol-phosphatase, encoded by Ah2U01130
9. histidinol + NAD+ <=> H+ + histidinal + NADH (EC 1.1.1.23; HISTOLDEHYD-RXN)
   no enzyme is linked to this step in the database
10. histidinal + NAD+ + H2O => 2 H+ + L-histidine + NADH (EC 1.1.1.23; HISTALDEHYD-RXN)
   no enzyme is linked to this step in the database

Genes (10): Ah1G10590, Ah2G08660, Ah2G08670, Ah1G36970, Ah4G22860, Ah7G14000, Ah7G29640, Ah3G27630, Ah2G22910, Ah2U01130

Identifier: HISTSYN-PWY
Pathway class: L-histidine Biosynthesis
Linked pathways: 5-amino-1-(5-phospho-D-ribosyl)imidazole-4-carboxamide -> Inosine-5'-phosphate Biosynthesis; 5-phospho-α-D-ribose 1-diphosphate -> PRPP biosynthesis
Evidence in the reference record: experimental

Summary (from the reference record of this pathway):
The pathway in plants is essentially the same as that operating in microorganisms. However, there are a few noteworthy differences between the plant enzymes and the microbial enzymes: 1) the second and third steps are catalyzed by a single bifunctional enzyme in plants. 2) the fifth step, conversion of phosphoribulosylformimino-AICAR-phosphate (BBM III) to D-erythro-1-(imidazol-4-yl)-glycerol 3-phosphate (IGP) and 5-amino-1-(5-phospho-D-ribosyl)imidazole-4-carboxamide (AICAR), requires two catalytic functions, including the transfer of an amide from L-glutamine, and a cyclization reaction. In prokaryotes, these two catalytic activities are encoded by two genes whose proteins form a complex. In yeast and plants, this conversion is catalyzed by a bifunctional enzyme. 3) like the yeast enzyme but unlike the E. coli enzyme, the plant imidazoleglycerol-phosphate dehydratase is a monofunctional enzyme lacking the histidinol phosphatase activity. In all organisms operating the pathway, the enzyme catalyzing the first step is feedback-inhibited by L-histidine. In plants, the entire pathway is located inside the chloroplast. Plant histidine biosynthesis has been recently reviewed in [PMID 16547652]. The overall level of histidine present in Arabidopsis plants seems to be controlled by the activity of the first enzyme in the pathway because overexpression of either AT1G58080 or AT1G09795 increases the total free histidine content measured in the rosette leaves of Arabidopsis plants. Meanwhile, overexpression of seven downstream genes in the pathway fails to increase the histidine levels [PMID 19486323].
